Pathway: Novobiocin biosynthesis - Arthrobacter oryzae
KEGG pathway aod00401
Organism: Arthrobacter oryzae (Prokaryotes > Bacteria > Actinomycetota > Arthrobacter)
Genes are placed on KEGG's reference pathway by orthology. The organism may not use every step.
Class: Metabolism > Biosynthesis of other secondary metabolites

## Reactions
L-Tyrosine <=> 3-(4-Hydroxyphenyl)pyruvate. L-Tyrosine + 2-Oxoglutarate <=> 3-(4-Hydroxyphenyl)pyruvate + L-Glutamate (R00734, EC 2.6.1.1, 2.6.1.9). Catalysed by aspartate aminotransferase: Q8Z05_01865, Q8Z05_14895; histidinol-phosphate aminotransferase: hisC (Q8Z05_12910), Q8Z05_15115, Q8Z05_07280; aspartate aminotransferase: Q8Z05_02635.
Prephenate => 3-(4-Hydroxyphenyl)pyruvate. Prephenate + NAD+ <=> 3-(4-Hydroxyphenyl)pyruvate + CO2 + NADH + H+ (R01728, EC 1.3.1.12). Catalysed by prephenate dehydrogenase: Q8Z05_15455.
